Protein biosynthesis > organelle machinery > translation termination
Chlamydomonas reinhardtii, MapMan bin assignment (PLAZA 5.0)

Identifier: 17.7.5
Parent bin: Protein biosynthesis > organelle machinery
Child terms with annotated genes: Protein biosynthesis > organelle machinery > translation termination > peptide chain release factor (PrfA) (2); Protein biosynthesis > organelle machinery > translation termination > peptide chain release factor (PrfB) (1); Protein biosynthesis > organelle machinery > translation termination > ribosome recycling factor (RRF) (2)

Protein biosynthesis > organelle machinery > translation termination > peptide chain release factor (PrfA) (2):
CHLRE_16g673617v5, CHLRE_06g289350v5

Protein biosynthesis > organelle machinery > translation termination > peptide chain release factor (PrfB) (1):
- CHLRE_01g010864v5 (uncharacterized protein)

Protein biosynthesis > organelle machinery > translation termination > ribosome recycling factor (RRF) (2):
CHLRE_03g156050v5, CHLRE_12g545177v5
